A KEGG organism pathway
Organism: Pectobacterium aquaticum (Prokaryotes > Bacteria > Enterobacteria > Pectobacterium)
The steps and any description are KEGG's general ones. This genome's genes are matched to them by orthology.

[Reaction sequence 1]
(1) Phosphoenolpyruvate + D-Erythrose 4-phosphate => 2-Dehydro-3-deoxy-D-arabino-heptonate 7-phosphate. Phosphoenolpyruvate + D-Erythrose 4-phosphate + H2O <=> 2-Dehydro-3-deoxy-D-arabino-heptonate 7-phosphate + Orthophosphate (R01826, EC 2.5.1.54). Catalysed by 3-deoxy-7-phosphoheptulonate synthase: DMB82_0005480, DMB82_0009295, aroG (DMB82_0014130).
(2) 2-Dehydro-3-deoxy-D-arabino-heptonate 7-phosphate => 3-Dehydroquinate. 2-Dehydro-3-deoxy-D-arabino-heptonate 7-phosphate <=> 3-Dehydroquinate + Orthophosphate (R03083, EC 4.2.3.4). Catalysed by 3-dehydroquinate synthase: aroB (DMB82_0018665).
(3) 3-Dehydroquinate <=> 3-Dehydroshikimate. 3-Dehydroquinate <=> 3-Dehydroshikimate + H2O (R03084, EC 4.2.1.10). Catalysed by 3-dehydroquinate dehydratase II: aroQ (DMB82_0001245).
(4) 3-Dehydroshikimate <=> Shikimate. Shikimate + NADP+ <=> 3-Dehydroshikimate + NADPH + H+ (R02413, EC 1.1.1.25). Catalysed by shikimate dehydrogenase: aroE (DMB82_0018210).
(5) Shikimate => Shikimate 3-phosphate. ATP + Shikimate <=> ADP + Shikimate 3-phosphate (R02412, EC 2.7.1.71). Catalysed by shikimate kinase: aroL (DMB82_0015345), aroK (DMB82_0018670).
(6) Shikimate 3-phosphate <=> 5-O-(1-Carboxyvinyl)-3-phosphoshikimate. Phosphoenolpyruvate + Shikimate 3-phosphate <=> Orthophosphate + 5-O-(1-Carboxyvinyl)-3-phosphoshikimate (R03460, EC 2.5.1.19). Catalysed by 3-phosphoshikimate 1-carboxyvinyltransferase: aroA (DMB82_0008935).
(7) 5-O-(1-Carboxyvinyl)-3-phosphoshikimate => Chorismate. 5-O-(1-Carboxyvinyl)-3-phosphoshikimate <=> Chorismate + Orthophosphate (R01714, EC 4.2.3.5). Catalysed by chorismate synthase: aroC (DMB82_0007245).

[Reaction sequence 2]
(1) Chorismate => Anthranilate. Chorismate + Ammonia <=> Anthranilate + Pyruvate + H2O (R00985, EC 4.1.3.27). Catalysed by anthranilate synthase component I: DMB82_0010965; anthranilate synthase component II: DMB82_0010970. Alternatively: Chorismate + L-Glutamine <=> Anthranilate + Pyruvate + L-Glutamate (R00986, EC 4.1.3.27). Catalysed by anthranilate synthase component I: DMB82_0010965; anthranilate synthase component II: DMB82_0010970.
(2) Anthranilate <=> N-(5-Phospho-D-ribosyl)anthranilate. N-(5-Phospho-D-ribosyl)anthranilate + Diphosphate <=> Anthranilate + 5-Phospho-alpha-D-ribose 1-diphosphate (R01073, EC 2.4.2.18). Catalysed by anthranilate phosphoribosyltransferase: trpD (DMB82_0010975).
(3) N-(5-Phospho-D-ribosyl)anthranilate <=> 1-(2-Carboxyphenylamino)-1-deoxy-D-ribulose 5-phosphate (R03509, EC 5.3.1.24). Catalysed by indole-3-glycerol phosphate synthase / phosphoribosylanthranilate isomerase: trpCF (DMB82_0010980).
(4) 1-(2-Carboxyphenylamino)-1-deoxy-D-ribulose 5-phosphate <=> Indoleglycerol phosphate. 1-(2-Carboxyphenylamino)-1-deoxy-D-ribulose 5-phosphate <=> Indoleglycerol phosphate + CO2 + H2O (R03508, EC 4.1.1.48). Catalysed by indole-3-glycerol phosphate synthase / phosphoribosylanthranilate isomerase: trpCF.
(5) Indoleglycerol phosphate <=> L-Tryptophan. L-Serine + Indoleglycerol phosphate <=> L-Tryptophan + D-Glyceraldehyde 3-phosphate + H2O (R02722, EC 4.2.1.20). Catalysed by tryptophan synthase alpha chain: trpA (DMB82_0010990); tryptophan synthase beta chain: trpB (DMB82_0010985).

[Reaction sequence 3]
(1) Chorismate <=> Prephenate (R01715, EC 5.4.99.5). Catalysed by chorismate mutase: DMB82_0013715; chorismate mutase / prephenate dehydratase: pheA (DMB82_0005490); chorismate mutase / prephenate dehydrogenase: tyrA (DMB82_0005485).
(2) Prephenate => Phenylpyruvate. Prephenate <=> Phenylpyruvate + H2O + CO2 (R01373, EC 4.2.1.51). Catalysed by chorismate mutase / prephenate dehydratase: pheA.
(3) Phenylpyruvate <=> L-Phenylalanine. L-Phenylalanine + 2-Oxoglutarate <=> Phenylpyruvate + L-Glutamate (R00694, EC 2.6.1.1, 2.6.1.57, 2.6.1.9). Catalysed by aspartate aminotransferase: DMB82_0009185; histidinol-phosphate aminotransferase: hisC (DMB82_0008985); aromatic-amino-acid transaminase: DMB82_0016755.

[Reaction sequence 4]
(1) Chorismate <=> Prephenate. Reaction R01715 (DMB82_0013715, pheA, tyrA), as in step 1 of reaction sequence 3.
(2) Prephenate <=> 3-(4-Hydroxyphenyl)pyruvate. Prephenate + NAD+ <=> 3-(4-Hydroxyphenyl)pyruvate + CO2 + NADH + H+ (R01728, EC 1.3.1.12). Catalysed by chorismate mutase / prephenate dehydrogenase: tyrA.
(3) 3-(4-Hydroxyphenyl)pyruvate <=> L-Tyrosine. L-Tyrosine + 2-Oxoglutarate <=> 3-(4-Hydroxyphenyl)pyruvate + L-Glutamate (R00734, EC 2.6.1.1, 2.6.1.57, 2.6.1.9). Catalysed by aspartate aminotransferase: DMB82_0009185; histidinol-phosphate aminotransferase: hisC; aromatic-amino-acid transaminase: DMB82_0016755.

[Further reactions]
Prephenate => L-Arogenate. Oxaloacetate + L-Arogenate <=> L-Aspartate + Prephenate (R01731, EC 2.6.1.57). Catalysed by aromatic-amino-acid transaminase: DMB82_0016755.
L-Arogenate => L-Phenylalanine. L-Arogenate <=> L-Phenylalanine + H2O + CO2 (R00691, EC 4.2.1.51). Catalysed by chorismate mutase / prephenate dehydratase: pheA.
Indoleglycerol phosphate <=> Indole. Indoleglycerol phosphate <=> Indole + D-Glyceraldehyde 3-phosphate (R02340, EC 4.2.1.20). Catalysed by tryptophan synthase alpha chain: trpA; tryptophan synthase beta chain: trpB.
Indole => L-Tryptophan. L-Serine + Indole <=> L-Tryptophan + H2O (R00674, EC 4.2.1.20). Catalysed by tryptophan synthase alpha chain: trpA; tryptophan synthase beta chain: trpB.

The pathway described above: Phenylalanine, tyrosine and tryptophan biosynthesis - Pectobacterium aquaticum
KEGG pathway paqu00400
Class: Metabolism > Amino acid metabolism

[Modules complete in this genome]
Shikimate pathway, phosphoenolpyruvate + erythrose-4P => chorismate (M00022)
Tryptophan biosynthesis, chorismate => tryptophan (M00023)
Phenylalanine biosynthesis, chorismate => phenylpyruvate => phenylalanine (M00024)
Tyrosine biosynthesis, chorismate => HPP => tyrosine (M00025)
